L-arginine biosynthesis in Salpingoeca rosetta

Class: Amino-acid biosynthesis. Proteins placed by automatic annotation (unreviewed entries).

Other members. Genes: PTSG_11067 (F2US17)
